Sulfur metabolism - Acetivibrio clariflavus
KEGG pathway ccl00920
Organism: Acetivibrio clariflavus (Prokaryotes > Bacteria > Clostridia > Acetivibrio)
Derived from the reference map by orthology, which does not show that the pathway is active here.
Class: Metabolism > Energy metabolism

Cysteine biosynthesis, serine => cysteine (module M00021, complete in this genome)
Step 1: L-Serine => O-Acetyl-L-serine. L-Serine + Acetyl-CoA <=> O-Acetyl-L-serine + CoA (R00586, EC 2.3.1.30). Catalysed by serine O-acetyltransferase: Clocl_3981.
Step 2: O-Acetyl-L-serine + Hydrogen sulfide => L-Cysteine. O-Acetyl-L-serine + Hydrogen sulfide <=> L-Cysteine + Acetate (R00897, EC 2.5.1.47). Catalysed by cysteine synthase: Clocl_2202, Clocl_2305.

Assimilatory sulfate reduction, sulfate => H2S (module M00176, partly present)
Step 1: Sulfate <=> Adenylyl sulfate. ATP + Sulfate <=> Diphosphate + Adenylyl sulfate (R00529, EC 2.7.7.4). Catalysed by bifunctional enzyme CysN/CysC: Clocl_3417; sulfate adenylyltransferase subunit 2: Clocl_3418.
Step 2: Adenylyl sulfate => 3'-Phosphoadenylyl sulfate. ATP + Adenylyl sulfate <=> ADP + 3'-Phosphoadenylyl sulfate (R00509, EC 2.7.1.25). Catalysed by bifunctional enzyme CysN/CysC: Clocl_3417.
Step 3: 3'-Phosphoadenylyl sulfate => Sulfite. Thioredoxin + 3'-Phosphoadenylyl sulfate <=> Thioredoxin disulfide + Sulfite + Adenosine 3',5'-bisphosphate (R02021, EC 1.8.4.8). Catalysed by phosphoadenosine phosphosulfate reductase: Clocl_3419.
Step 4: Sulfite <=> Hydrogen sulfide. Reaction R00858 or R00859. No gene is listed for this step.

Further reactions
3'-Phosphoadenylyl sulfate => Adenylyl sulfate. 3'-Phosphoadenylyl sulfate + H2O <=> Adenylyl sulfate + Orthophosphate (R00508, EC 3.1.3.7). Catalysed by bifunctional oligoribonuclease and PAP phosphatase NrnA: Clocl_2451.
O-Succinyl-L-homoserine + Hydrogen sulfide => Succinate + L-Homocysteine. O-Succinyl-L-homoserine + Hydrogen sulfide <=> L-Homocysteine + Succinate (R01288, EC 2.5.1.48). Catalysed by cystathionine gamma-synthase: Clocl_3421.
L-Homoserine => O-Succinyl-L-homoserine. Succinyl-CoA + L-Homoserine <=> CoA + O-Succinyl-L-homoserine (R01777, EC 2.3.1.46). Catalysed by homoserine O-succinyltransferase/O-acetyltransferase: Clocl_2206.

Other genes on the map
Clocl_0513: sulfate/thiosulfate-binding protein [K23163]
Clocl_0514: sulfate ABC transporter, permease protein CysT [K02046]
Clocl_0515: sulfate ABC transporter, permease protein CysW [K02047]
Clocl_0516: sulfate ABC transporter, ATP-binding protein [K02045; EC 7.3.2.3]

Modules complete in this genome
Cysteine biosynthesis, serine => cysteine (M00021)
